A KEGG organism pathway
Organism: Xiphias gladius (swordfish) (Eukaryotes > Animals > Fishes > other Teleostei)
Genes are placed on KEGG's reference pathway by orthology. The organism may not use every step.

Interactions and regulation (reference wiring, genes placed by orthology)
  ptch1 inhibits smo.
  smurf2/smurf1/120800152 [SMURF] activates ptch1.
  stk36 inhibits sufu.
  grk4 group (grk4, grk6, grk5l, grk5) activates smo by phosphorylation.
  prkacaa group (prkacaa, prkacba, prkacbb, prkacab) activates smo by phosphorylation.
  csnk1a1 group (csnk1a1, csnk1g2b, csnk1g1, csnk1e, 120798766 [CSNK1G], 120784429 [CSNK1E]) activates smo by phosphorylation.

Genes
  gsk3ba (120801452): glycogen synthase kinase-3 beta isoform X1 [K03083; EC 2.7.11.26]
  skp1 (120803142): S-phase kinase-associated protein 1 [K03094]
  120789562: cullin 1 [K03347]
  fbxw11a (120785405): F-box and WD-40 domain protein 1/11 [K03362]
  rbx1 (120783375): E3 ubiquitin-protein ligase RBX1 [K03868; EC 2.3.2.32]
  cul3b (120792313): cullin-3b [K03869]
  120799398: cullin-3-like [K03869]
  prkacaa (120784329): protein kinase, cAMP-dependent, catalytic, alpha, genome duplicate a isoform X1 [K04345; EC 2.7.11.11]
  prkacba (120790764): protein kinase, cAMP-dependent, catalytic, beta a isoform X1 [K04345; EC 2.7.11.11]
  prkacbb (120799292): protein kinase, cAMP-dependent, catalytic, beta b isoform X1 [K04345; EC 2.7.11.11]
  prkacab (120800956): cAMP-dependent protein kinase catalytic subunit alpha [K04345; EC 2.7.11.11]
  bmp4 (120795913): bone morphogenetic protein 4 [K04662]
  smurf2 (120785264): E3 ubiquitin ligase SMURF1/2 [K04678; EC 2.3.2.26]
  smurf1 (120787809): E3 ubiquitin ligase SMURF1/2 [K04678; EC 2.3.2.26]
  120800152: E3 ubiquitin ligase SMURF1/2 [K04678; EC 2.3.2.26]
  ptch1 (120805768): patched 1 [K06225]
  smo (120803387): smoothened homolog [K06226]
  stk36 (120803161): serine/threonine-protein kinase 36 [K06228; EC 2.7.11.1]
  sufu (120796338): suppressor of fused homolog isoform X1 [K06229]
  grk4 (120800678): G protein-coupled receptor kinase 4 isoform X1 [K08291; EC 2.7.11.16]
  grk6 (120802985): G protein-coupled receptor kinase 6 isoform X1 [K08291; EC 2.7.11.16]
  grk5l (120805646): G protein-coupled receptor kinase 5 [K08291; EC 2.7.11.16]
  grk5 (120806423): G protein-coupled receptor kinase 5 [K08291; EC 2.7.11.16]
  csnk1a1 (120784952): casein kinase I isoform X1 [K08957; EC 2.7.11.1]
  csnk1g2b (120790554): casein kinase I isoform X1 [K08958; EC 2.7.11.1]
  csnk1g1 (120791184): casein kinase I isoform X1 [K08958; EC 2.7.11.1]
  120798766: casein kinase I-like [K08958; EC 2.7.11.1]
  120784429: casein kinase I [K08960; EC 2.7.11.1]
  csnk1e (120794422): casein kinase I isoform X1 [K08960; EC 2.7.11.1]
  hhat (120796803): protein-cysteine N-palmitoyltransferase HHAT [K24678; EC 2.3.1.-]
  disp1 (120789103): protein dispatched homolog 1 isoform X1 [K24680]

The pathway described above: Hedgehog signaling pathway - fly - Xiphias gladius (swordfish)
KEGG pathway xgl04341
Class: Environmental Information Processing > Signal transduction
